(R)-pantothenate biosynthesis in Lentilactobacillus kosonis

Class: Cofactor biosynthesis. Proteins placed by automatic annotation (unreviewed entries).

Sub-pathway: (R)-pantoate from 3-methyl-2-oxobutanoate
Step 2 of 2: 2-dehydropantoate 2-reductase (EC 1.1.1.169). Genes: NBRC111893_651 (A0A401FJD6), NBRC111893_1715 (A0A401FMF3)
  (R)-pantoate + NADP(+) = 2-dehydropantoate + NADPH + H(+) [RHEA:16233]
